"micro RNA, natural antisense etc;RNA > processing > degradation dicer;RNA
Chlamydomonas reinhardtii, MapMan bin assignment (MapMan 3, JGI v5.5)

Parent bin: "micro RNA, natural antisense etc;RNA > processing
Child terms with annotated genes: "micro RNA, natural antisense etc;RNA > processing > degradation dicer;RNA > processing (1)

"micro RNA, natural antisense etc;RNA > processing > degradation dicer;RNA > processing (1):
CHLRE_16g684715v5
